Organism: Hungatella hathewayi DSM 13479, genome GCF_025149285.1 (Clostridia); 8 of 10 orthologous groups of one pathway present.

- PyrB, Asparta (COG0540; Hte carbamoyltransferase, catalytic subunit): NQ487_RS15835 (WP_022032722.1, 307 aa)
- AllB, Dihydroorotase (COG0044; EC 3.5.2.3): NQ487_RS02405 (WP_006771141.1, 463 aa), NQ487_RS08135 (WP_006773285.1, 458 aa), NQ487_RS19465 (WP_039890996.1, 461 aa), NQ487_RS30030 (WP_039892025.1, 423 aa)
  (S)-dihydroorotate + H2O = N-carbamoyl-L-aspartate + H(+)
- PyrD, Dihydroorotate dehydrogenase (COG0167; EC 1.3.5.2): NQ487_RS00665 (WP_006772718.1, 307 aa), NQ487_RS19405 (WP_022032001.1, 300 aa)
  (S)-dihydroorotate + a quinone = orotate + a quinol
- PyrE, Orotate phosphoribosyltransferase (COG0461; EC 2.4.2.10): NQ487_RS01965 (WP_006771657.1, 212 aa), NQ487_RS09105 (WP_006772877.1, 239 aa), NQ487_RS19400 (WP_022032000.1, 224 aa)
  orotidine 5'-phosphate + diphosphate = orotate + 5-phospho-alpha-D-ribose 1-diphosphate
- PyrF, Orotidine-5'-phosphate decarboxylase (COG0284; EC 4.1.1.23): NQ487_RS19415 (WP_006772061.1, 305 aa)
  orotidine 5'-phosphate + H(+) = UMP + CO2
- Adk, Adenylate kinase (COG0563; EC 2.7.4.3): NQ487_RS11700 (WP_006773710.1, 179 aa), NQ487_RS26825 (WP_006771859.1, 214 aa)
  AMP + ATP = 2 ADP
- PyrH, Uridylate kinase (COG0528; EC 2.7.4.22): NQ487_RS13795 (WP_022032114.1, 233 aa)
  UMP + ATP = UDP + ADP
- PyrG, CTP synthase (UTP-ammonia lyase) (COG0504; EC 6.3.4.2): NQ487_RS21665 (WP_006774679.1, 560 aa)
  UTP + L-glutamine + ATP + H2O = CTP + L-glutamate + ADP + phosphate + 2 H(+)
Not found in this genome: PyrC (COG0418), Ndk (COG0105)

Pathway or system: Pyrimidine biosynthesis.
